Sphingolipid metabolism

Organism: Eucalyptus grandis
Source: Plant Reactome R-EGR-1119325; GO: sphingolipid metabolic process (GO:0006665)

Inferred computationally, by protein orthology, from the curated rice pathway; names of forms and residue numbers follow that pathway's proteins.

Parent pathway: Fatty acid and lipid metabolism

Steps, following the curated links (steps without a link are placed after those that make their inputs):

(1) Formation of 3-ketosphinganine
Reaction: L-Ser [cytosol] + PALM-CoA [cytosol] → 3-ketosphinganine [endoplasmic reticulum membrane] + CO2 [cytosol] + CoA-SH [cytosol]
Catalyst: SPT [endoplasmic reticulum membrane], serine C-palmitoyltransferase activity (EC 2.3.1.50)
Where:
  L-Ser = L-serine zwitterion
  PALM-CoA = palmitoyl-CoA(4-)
  3-ketosphinganine = 3-dehydrosphinganine
  CoA-SH = coenzyme A(4-)
  SPT = any of LOC104425766, LOC104440802

(2) Formation of sphinganine
Reaction: 3-ketosphinganine [endoplasmic reticulum membrane] + NADPH [cytosol] → SPA [endoplasmic reticulum membrane] + NADP+ [cytosol]
Catalyst: Homologues of KDSR [endoplasmic reticulum membrane], 3-dehydrosphinganine reductase activity (EC 1.1.1.102)
Where:
  SPA = sphinganine
  Homologues of KDSR = any of LOC104424660, LOC104424669, EUGRSUZ_B01113

(3) Formation of SPAP
Reaction: SPA [endoplasmic reticulum membrane] + ATP [cytosol] → ADP [cytosol] + SPAP [cytosol]
Catalyst: Homologues of SphK [cytosol], sphingosine kinase activity (EC 2.7.1.91)
Where:
  SPAP = sphinganine 1-phosphate(1-)
  Homologues of SphK = any of LOC104445363, EUGRSUZ_E034721
Followed by: step 4

(4) Formation of phosphoethanolamine
Reaction: SPAP → HXAL + PETA
Compartment: cytosol
Catalyst: EUGRSUZ_B03521 [endoplasmic reticulum membrane], sphinganine-1-phosphate aldolase activity (EC 4.1.2.27)
Where:
  HXAL = hexadecanal
  PETA = O-phosphoethanolamine

(5) Formation of dihydroceramide
Reaction: SPA [endoplasmic reticulum membrane] + LCFA-CoA [cytosol] → DHCE [endoplasmic reticulum membrane] + CoA-SH [cytosol]
Catalyst: Homologues of SAT [endoplasmic reticulum membrane], sphingosine N-acyltransferase activity (EC 2.3.1.24)
Where:
  LCFA-CoA = long-chain fatty acyl-CoA
  DHCE = dihydroceramide
  Homologues of SAT = any of EUGRSUZ_K00842, LOC104453199, LOC104453200, LOC104418738
Followed by: step 8, step 7, step 6

(6) Formation of ceramide 1-phosphate
Reaction: CERA [endoplasmic reticulum membrane] + ATP [cytosol] → ADP [cytosol] + C1P [endoplasmic reticulum membrane]
Catalyst: LOC104424318 [cytosol], ceramide kinase activity (EC 2.7.1.138)
Where:
  CERA = N-acylsphingoid
  C1P = N-acylsphingosine 1-phosphate

(7) Formation of phytoceramide
Reaction: O2 [cytosol] + DHCE [endoplasmic reticulum membrane] + NADPH [cytosol] → phytoceramide [endoplasmic reticulum membrane] + H2O + NADP+ [cytosol]
Catalyst: FAH [endoplasmic reticulum membrane], fatty acid 2-hydroxylase activity
Where:
  FAH = any of LOC104449566, LOC104433626, LOC104441569

(8) Formation of CERA
Reaction: DHCE [endoplasmic reticulum membrane] + O2 [cytosol] + NADPH [cytosol] → CERA [endoplasmic reticulum membrane] + H2O + NADP+ [cytosol]
Catalyst: LOC104445178 [endoplasmic reticulum membrane], sphingolipid delta-4 desaturase activity (EC 1.14.19.17)

Genes (17): EUGRSUZ_B01113, EUGRSUZ_B03521, EUGRSUZ_E034721, EUGRSUZ_K00842, LOC104418738, LOC104424318, LOC104424660, LOC104424669, LOC104425766, LOC104433626, LOC104440802, LOC104441569, LOC104445178, LOC104445363, LOC104449566, LOC104453199, LOC104453200